Pathway: Ribosome biogenesis in eukaryotes - Pseudobdellovibrio exovorus
KEGG pathway bex03008
Organism: Pseudobdellovibrio exovorus (Prokaryotes > Bacteria > Bdellovibrionota > Pseudobdellovibrio)
Derived from the reference map by orthology, which does not show that the pathway is active here.
Only part of this genome's gene assignments is listed here.
Class: Genetic Information Processing > Translation

Genes
- A11Q_1362: ribonuclease III [K03685; EC 3.1.26.3]
- A11Q_1608: oligoribonuclease [K13288; EC 3.1.-.-]
